Sphingolipid metabolism - Eublepharis macularius (Leopard gecko)
KEGG pathway emc00600
Organism: Eublepharis macularius (Leopard gecko) (Eukaryotes > Animals > Reptiles > Squamata)
Derived from the reference map by orthology, which does not show that the pathway is active here.
Class: Metabolism > Lipid metabolism

Sphingosine biosynthesis (module M00099, complete in this genome)
1. Palmitoyl-CoA => 3-Dehydrosphinganine. Palmitoyl-CoA + L-Serine <=> 3-Dehydrosphinganine + CoA + CO2 (R01281, EC 2.3.1.50). Catalysed by serine palmitoyltransferase: SPTLC2 (129323961), SPTLC1 (129334488), SPTLC3 (129335553).
2. 3-Dehydrosphinganine => Sphinganine. Sphinganine + NADP+ <=> 3-Dehydrosphinganine + NADPH + H+ (R02978, EC 1.1.1.102). Catalysed by 3-dehydrosphinganine reductase: KDSR (129334038).
3. Sphinganine => Dihydroceramide. Acyl-CoA + Sphinganine <=> CoA + Dihydroceramide (R06517, EC 2.3.1.291, 2.3.1.297, 2.3.1.298, 2.3.1.299). Catalysed by sphingoid base N-stearoyltransferase: CERS1 (129331160); sphingoid base N-palmitoyltransferase: CERS6 (129324390), CERS5 (129329432); very-long-chain ceramide synthase: 129329944, 129329998, 129330088, 129330252, 129330253, 129330255, 129330846, CERS2 (129342399); very-long-chain ceramide synthase / ultra-long-chain ceramide synthase: CERS3 (129345544).
4. Dihydroceramide => N-Acylsphingosine. Dihydroceramide + 2 Ferrocytochrome b5 + Oxygen + 2 H+ <=> N-Acylsphingosine + 2 Ferricytochrome b5 + 2 H2O (R06519, EC 1.14.19.17). Catalysed by sphingolipid 4-desaturase/C4-monooxygenase: DEGS2 (129323953), DEGS1 (129341702), 129343661.
5. N-Acylsphingosine => Sphingosine. N-Acylsphingosine + H2O <=> Fatty acid + Sphingosine (R01494, EC 3.5.1.23). Catalysed by alkaline ceramidase: ACER1 (129331007), ACER2 (129334727); acid ceramidase: 129333092, ASAH1 (129337019); neutral ceramidase: ASAH2 (129331972).

Lactosylceramide biosynthesis (module M00066, complete in this genome)
1. N-Acylsphingosine => Glucosylceramide. UDP-glucose + N-Acylsphingosine <=> UDP + Glucosylceramide (R01497, EC 2.4.1.80). Catalysed by ceramide glucosyltransferase: UGCG (129334808).
2. Glucosylceramide => Lactosylceramide. Glucosylceramide + UDP-alpha-D-galactose <=> Lactosylceramide + UDP (R03354, EC 2.4.1.274). Catalysed by beta-1,4-galactosyltransferase 5: B4GALT5 (129330926).

Sphingosine degradation (module M00100, complete in this genome)
1. Sphingosine => Sphingosine 1-phosphate. Sphingosine + ATP <=> Sphingosine 1-phosphate + ADP (R01926, EC 2.7.1.91). Catalysed by sphingosine kinase: SPHK1 (129328650), SPHK2 (129340296).
2. Sphingosine 1-phosphate => Ethanolamine phosphate. Sphingosine 1-phosphate <=> Ethanolamine phosphate + Hexadecenal (R06516, EC 4.1.2.27). Catalysed by sphinganine-1-phosphate aldolase: SGPL1 (129331808).

Sulfoglycolipids biosynthesis, ceramide/1-alkyl-2-acylglycerol => sulfatide/seminolipid (module M00067, complete in this genome)
1. N-Acylsphingosine => Galactosylceramide. UDP-alpha-D-galactose + N-Acylsphingosine <=> UDP + Galactosylceramide (R01500, EC 2.4.1.47). Catalysed by ceramide galactosyltransferase: 129332432, UGT8 (129336897).
2. Galactosylceramide => Sulfatide. 3'-Phosphoadenylyl sulfate + Galactosylceramide <=> Adenosine 3',5'-bisphosphate + Sulfatide (R04017, EC 2.8.2.11). Catalysed by galactosylceramide sulfotransferase: GAL3ST1 (129341608), 129345783.
3. New starting compound: 1-Alkyl-2-acylglycerol => Galactosyl-1-alkyl-2-acylglycerol. 1-Alkyl-2-acylglycerol + UDP-alpha-D-galactose <=> Galactosyl-1-alkyl-2-acylglycerol + UDP (R10804, EC 2.4.1.47). Catalysed by ceramide galactosyltransferase: 129332432, UGT8.
4. Galactosyl-1-alkyl-2-acylglycerol => Seminolipid. 3'-Phosphoadenylyl sulfate + Galactosyl-1-alkyl-2-acylglycerol <=> Adenosine 3',5'-bisphosphate + Seminolipid (R10805, EC 2.8.2.11). Catalysed by galactosylceramide sulfotransferase: GAL3ST1, 129345783.

Further reactions
- Dihydroceramide => Sphinganine. Dihydroceramide + H2O <=> Fatty acid + Sphinganine (R06518, EC 3.5.1.23). Catalysed by dihydroceramidase: ACER3 (129325556); acid ceramidase: 129333092, ASAH1; neutral ceramidase: ASAH2.
- Sphinganine => Sphinganine 1-phosphate. ATP + Sphinganine <=> ADP + Sphinganine 1-phosphate (R02976, EC 2.7.1.91). Catalysed by sphingosine kinase: SPHK1, SPHK2.
- Sphinganine 1-phosphate => Ethanolamine phosphate. Sphinganine 1-phosphate <=> Ethanolamine phosphate + Hexadecanal (R02464, EC 4.1.2.27). Catalysed by sphinganine-1-phosphate aldolase: SGPL1.
- Sphinganine 1-phosphate => Sphinganine. Sphinganine 1-phosphate + H2O <=> Sphinganine + Orthophosphate (R06520, EC 3.1.3.4). Catalysed by phospholipid phosphatase: PLPP3 (129329974), PLPP2 (129330163), PLPP1 (129334847), 129346375; sphingosine-1-phosphate phosphatase 1: SGPP1 (129324528); sphingosine-1-phosphate phosphotase 2: SGPP2 (129331698).
- Phytoceramide => Phytosphingosine. Phytoceramide + H2O <=> Fatty acid + Phytosphingosine (R06528, EC 3.5.1.23). Catalysed by acid ceramidase: 129333092, ASAH1; neutral ceramidase: ASAH2.
- N-Acylsphingosine => Ceramide 1-phosphate. ATP + N-Acylsphingosine <=> ADP + Ceramide 1-phosphate (R01495, EC 2.7.1.138). Catalysed by ceramide kinase: CERK (129336253), 129346156.
- Ceramide 1-phosphate => N-Acylsphingosine. Ceramide 1-phosphate + H2O <=> N-Acylsphingosine + Orthophosphate (R06522, EC 3.1.3.4). Catalysed by phospholipid phosphatase: PLPP3, PLPP2, PLPP1, 129346375; sphingosine-1-phosphate phosphatase 1: SGPP1; sphingosine-1-phosphate phosphotase 2: SGPP2.
- Galactosylceramide => N-Acylsphingosine. Galactosylceramide + H2O <=> D-Galactose + N-Acylsphingosine (R03617, EC 3.2.1.46). Catalysed by galactosylceramidase: GALC (129324552).
- Sphingomyelin => N-Acylsphingosine. Sphingomyelin + H2O <=> N-Acylsphingosine + Choline phosphate (R02541, EC 3.1.4.12). Catalysed by sphingomyelin phosphodiesterase: SMPD1 (129325683); sphingomyelin phosphodiesterase 2: SMPD2 (129329964); sphingomyelin phosphodiesterase 3: SMPD3 (129344136); sphingomyelin phosphodiesterase 4: SMPD4 (129341401); ectonucleotide pyrophosphatase/phosphodiesterase family member 7: ENPP7 (129326908), 129338578.
- N-Acylsphingosine <=> Sphingomyelin. N-Acylsphingosine + Phosphatidylcholine <=> Sphingomyelin + 1,2-Diacyl-sn-glycerol (R08969, EC 2.7.8.27). Catalysed by sphingomyelin synthase / ceramide phosphoethanolamine synthase / phosphatidylethanolamine phospholipase C: SGMS1 (129332118), SGMS2 (129336622).
- N-Acylsphingosine => Ceramide phosphoethanolamine. Phosphatidylethanolamine + N-Acylsphingosine <=> Ceramide phosphoethanolamine + 1,2-Diacyl-sn-glycerol (R13541, EC 2.7.8.48). Catalysed by sphingomyelin synthase / ceramide phosphoethanolamine synthase / phosphatidylethanolamine phospholipase C: SGMS1, SGMS2; ceramide phosphoethanolamine synthase / phosphatidylethanolamine phospholipase C: SAMD8 (129332562).
- Digalactosylceramide => Galactosylceramide. Digalactosylceramide + H2O <=> Galactosylceramide + D-Galactose (R04019, EC 3.2.1.22). Catalysed by alpha-galactosidase: GLA (129341269).
- Sulfatide => Galactosylceramide. Sulfatide + H2O <=> Galactosylceramide + Sulfate (R04856, EC 3.1.6.8). Catalysed by arylsulfatase A: ARSA (129335991).
- Digalactosylceramide => Digalactosylceramide sulfate. 3'-Phosphoadenylyl sulfate + Digalactosylceramide <=> Adenosine 3',5'-bisphosphate + Digalactosylceramide sulfate (R05105, EC 2.8.2.11). Catalysed by galactosylceramide sulfotransferase: GAL3ST1, 129345783.
- Sphingosine => N-Acylsphingosine. Acyl-CoA + Sphingosine <=> CoA + N-Acylsphingosine (R01496, EC 2.3.1.291, 2.3.1.297, 2.3.1.298, 2.3.1.299). Catalysed by sphingoid base N-stearoyltransferase: CERS1; sphingoid base N-palmitoyltransferase: CERS6, CERS5; very-long-chain ceramide synthase: 129329944, 129329998, 129330088, 129330252, 129330253, 129330255, 129330846, CERS2; very-long-chain ceramide synthase / ultra-long-chain ceramide synthase: CERS3.
- Sphingosine => Psychosine. UDP-alpha-D-galactose + Sphingosine <=> UDP + Psychosine (R01928, EC 2.4.1.47). Catalysed by ceramide galactosyltransferase: 129332432, UGT8.
- Psychosine => Sphingosine. Psychosine + H2O <=> D-Galactose + Sphingosine (R13179, EC 3.2.1.46). Catalysed by galactosylceramidase: GALC.
- Glucosylceramide => N-Acylsphingosine. Glucosylceramide + H2O <=> D-Glucose + N-Acylsphingosine (R01498, EC 3.2.1.45). Catalysed by glucosylceramidase: 129329083, 129329599, 129330654, 129340592; non-lysosomal glucosylceramidase: GBA2 (129334461).
- Lactosylceramide => Glucosylceramide. Lactosylceramide + H2O <=> Glucosylceramide + D-Galactose (R03355, EC 3.2.1.23). Catalysed by beta-galactosidase: GLB1 (129337496).
- Lactosylceramide => Lactosylceramide sulfate. 3'-Phosphoadenylyl sulfate + Lactosylceramide <=> Adenosine 3',5'-bisphosphate + Lactosylceramide sulfate (R12960, EC 2.8.2.11). Catalysed by galactosylceramide sulfotransferase: GAL3ST1, 129345783.
- Lactosylceramide sulfate => Lactosylceramide. Lactosylceramide sulfate + H2O <=> Lactosylceramide + Sulfate (R12961, EC 3.1.6.8). Catalysed by arylsulfatase A: ARSA.
- Lactosylceramide sulfate => Gangliotriaosylceramide-II3 sulfate. UDP-N-acetyl-D-galactosamine + Lactosylceramide sulfate <=> UDP + Gangliotriaosylceramide-II3 sulfate (R12962, EC 2.4.1.92). Catalysed by (N-Acetylneuraminyl)-galactosylglucosylceramide N-acetylgalactosaminyltransferase: B4GALNT1 (129346127).
- Gangliotriaosylceramide-II3 sulfate => Lactosylceramide sulfate. Gangliotriaosylceramide-II3 sulfate + H2O <=> Lactosylceramide sulfate + N-Acetyl-D-galactosamine (R12963, EC 3.2.1.52). Catalysed by hexosaminidase: HEXB (129334997), HEXA (129345307).
- Sphingosine 1-phosphate => Sphingosine. Sphingosine 1-phosphate + H2O <=> Sphingosine + Orthophosphate (R06521, EC 3.1.3.4). Catalysed by phospholipid phosphatase: PLPP3, PLPP2, PLPP1, 129346375; sphingosine-1-phosphate phosphatase 1: SGPP1; sphingosine-1-phosphate phosphotase 2: SGPP2.
- GM4 => Galactosylceramide. Galactosylceramide + N-Acetylneuraminate <=> GM4 + H2O (R04018, EC 3.2.1.18). Catalysed by sialidase-1: NEU1 (129329099); sialidase-2/3/4: 129325895, 129326127, 129326128, 129326337, 129326338, 129326339, NEU4 (129332587).
- Globoside => alpha-D-Galactosyl-(1->4)-beta-D-galactosyl-(1->4)-beta-D-glucosyl-(1<->1)-ceramide. alpha-D-Galactosyl-(1->4)-beta-D-galactosyl-(1->4)-beta-D-glucosyl-(1<->1)-ceramide + N-Acetyl-D-galactosamine <=> Globoside + H2O (R04184, EC 3.2.1.52). Catalysed by hexosaminidase: HEXB, HEXA.
- alpha-D-Galactosyl-(1->4)-beta-D-galactosyl-(1->4)-beta-D-glucosyl-(1<->1)-ceramide => Lactosylceramide. alpha-D-Galactosyl-(1->4)-beta-D-galactosyl-(1->4)-beta-D-glucosyl-(1<->1)-ceramide + H2O <=> D-Galactose + Lactosylceramide (R03618, EC 3.2.1.22). Catalysed by alpha-galactosidase: GLA.
- D-Galactosyl-N-acetyl-D-galactosaminyl-(N-acetylneuraminyl)-D-galactosyl-D-glucosylceramide => N-Acetyl-D-galactosaminyl-(N-acetylneuraminyl)-D-galactosyl-D-glucosylceramide. D-Galactosyl-N-acetyl-D-galactosaminyl-(N-acetylneuraminyl)-D-galactosyl-D-glucosylceramide + H2O <=> N-Acetyl-D-galactosaminyl-(N-acetylneuraminyl)-D-galactosyl-D-glucosylceramide + D-Galactose (R04633, EC 3.2.1.23). Catalysed by beta-galactosidase: GLB1.
- N-Acetyl-D-galactosaminyl-(N-acetylneuraminyl)-D-galactosyl-D-glucosylceramide => GM3. N-Acetyl-D-galactosaminyl-(N-acetylneuraminyl)-D-galactosyl-D-glucosylceramide + H2O <=> GM3 + N-Acetyl-D-galactosamine (R04586, EC 3.2.1.52). Catalysed by hexosaminidase: HEXB, HEXA.
- GM3 => Lactosylceramide. Lactosylceramide + N-Acetylneuraminate <=> GM3 + H2O (R03491, EC 3.2.1.18). Catalysed by sialidase-1: NEU1; sialidase-2/3/4: 129325895, 129326127, 129326128, 129326337, 129326338, 129326339, NEU4.
- GA1 => GA2. GA1 + H2O <=> GA2 + D-Galactose (R05112, EC 3.2.1.23). Catalysed by beta-galactosidase: GLB1.
- GA2 => Lactosylceramide. GA2 + H2O <=> Lactosylceramide + N-Acetyl-D-galactosamine (R03492, EC 3.2.1.52). Catalysed by hexosaminidase: HEXB, HEXA.
- D-Glucosylsphingosine => Sphingosine. D-Glucosylsphingosine + H2O <=> D-Glucose + Sphingosine (R13178, EC 3.2.1.45). Catalysed by glucosylceramidase: 129329083, 129329599, 129330654, 129340592; non-lysosomal glucosylceramidase: GBA2.

Other genes on the map
- 129332314: prosaposin-like [K12382]
- 129332629: prosaposin-like isoform X1 [K12382]
- GM2A (129328648): ganglioside GM2 activator [K12383]

Modules complete in this genome
- Lactosylceramide biosynthesis (M00066)
- Sphingosine biosynthesis (M00099)
- Sphingosine degradation (M00100)
- Sulfoglycolipids biosynthesis, ceramide/1-alkyl-2-acylglycerol => sulfatide/seminolipid (M00067)
- Ceramide biosynthesis (M00094)
